Organism: Phenylobacterium kunshanense. Proteins placed by automatic annotation (unreviewed entries).

Sub-pathway: IMP from 5-formamido-1-(5-phospho-D-ribosyl)imidazole-4-carboxamide
Step 1 of 1: IMP cyclohydrolase (EC 3.5.4.10); phosphoribosylaminoimidazolecarboxamide formyltransferase (EC 2.1.2.3). Genes: purH (DJ019_05290, A0A328BLM9)
  IMP + H2O = 5-formamido-1-(5-phospho-D-ribosyl)imidazole-4-carboxamide [RHEA:18445]
  (6R)-10-formyltetrahydrofolate + 5-amino-1-(5-phospho-beta-D-ribosyl)imidazole-4-carboxamide = 5-formamido-1-(5-phospho-D-ribosyl)imidazole-4-carboxamide + (6S)-5,6,7,8-tetrahydrofolate [RHEA:22192]

Sub-pathway: N(1)-(5-phospho-D-ribosyl)glycinamide from 5-phospho-alpha-D-ribose 1-diphosphate
Step 1 of 2: amidophosphoribosyltransferase (EC 2.4.2.14). Genes: purF (DJ019_00910, A0A328BNN8)
  5-phospho-beta-D-ribosylamine + L-glutamate + diphosphate = 5-phospho-alpha-D-ribose 1-diphosphate + L-glutamine + H2O [RHEA:14905]
Step 2 of 2: phosphoribosylamine--glycine ligase (EC 6.3.4.13). Genes: purD (DJ019_14370, A0A328BAK7)
  5-phospho-beta-D-ribosylamine + glycine + ATP = N(1)-(5-phospho-beta-D-ribosyl)glycinamide + ADP + phosphate + H(+) [RHEA:17453]

Sub-pathway: N(2)-formyl-N(1)-(5-phospho-D-ribosyl)glycinamide from N(1)-(5-phospho-D-ribosyl)glycinamide (10-formyl THF route)
Step 1 of 1: phosphoribosylglycinamide formyltransferase 1 (EC 2.1.2.2). Genes: purN (DJ019_02455, A0A328BQD6)
  N(1)-(5-phospho-beta-D-ribosyl)glycinamide + (6R)-10-formyltetrahydrofolate = N(2)-formyl-N(1)-(5-phospho-beta-D-ribosyl)glycinamide + (6S)-5,6,7,8-tetrahydrofolate + H(+) [RHEA:15053]

Sub-pathway: N(2)-formyl-N(1)-(5-phospho-D-ribosyl)glycinamide from N(1)-(5-phospho-D-ribosyl)glycinamide (formate route)
Step 1 of 1: phosphoribosylglycinamide formyltransferase 2 (EC 6.3.1.21). Genes: purT (DJ019_13480, A0A328BE42)
  N(1)-(5-phospho-beta-D-ribosyl)glycinamide + formate + ATP = N(2)-formyl-N(1)-(5-phospho-beta-D-ribosyl)glycinamide + ADP + phosphate + H(+) [RHEA:24829]

Sub-pathway: 5-amino-1-(5-phospho-D-ribosyl)imidazole from N(2)-formyl-N(1)-(5-phospho-D-ribosyl)glycinamide
Step 1 of 2: phosphoribosylformylglycinamidine synthase (EC 6.3.5.3). Genes: purS (DJ019_16160, A0A328B8M3), purL (DJ019_16125, A0A328BD82)
  N(2)-formyl-N(1)-(5-phospho-beta-D-ribosyl)glycinamide + L-glutamine + ATP + H2O = 2-formamido-N(1)-(5-O-phospho-beta-D-ribosyl)acetamidine + L-glutamate + ADP + phosphate + H(+) [RHEA:17129]
Step 1 of 2: phosphoribosylformylglycinamidine synthase (EC 6.3.5.3); glutaminase (EC 3.5.1.2). Genes: purQ (DJ019_16150, A0A328BFA1)
  N(2)-formyl-N(1)-(5-phospho-beta-D-ribosyl)glycinamide + L-glutamine + ATP + H2O = 2-formamido-N(1)-(5-O-phospho-beta-D-ribosyl)acetamidine + L-glutamate + ADP + phosphate + H(+) [RHEA:17129]
  L-glutamine + H2O = L-glutamate + NH4(+) [RHEA:15889]
Step 2 of 2: phosphoribosylformylglycinamidine cyclo-ligase (EC 6.3.3.1). Genes: purM (DJ019_01195, A0A328BNT6)
  2-formamido-N(1)-(5-O-phospho-beta-D-ribosyl)acetamidine + ATP = 5-amino-1-(5-phospho-beta-D-ribosyl)imidazole + ADP + phosphate + H(+) [RHEA:23032]

Sub-pathway: 5-amino-1-(5-phospho-D-ribosyl)imidazole-4-carboxylate from 5-amino-1-(5-phospho-D-ribosyl)imidazole (N5-CAIR route)
Step 1 of 2: 5-(carboxyamino)imidazole ribonucleotide synthase (EC 6.3.4.18). Genes: purK (DJ019_04600, A0A328BKR6)
  5-amino-1-(5-phospho-beta-D-ribosyl)imidazole + hydrogencarbonate + ATP = 5-carboxyamino-1-(5-phospho-D-ribosyl)imidazole + ADP + phosphate + 2 H(+) [RHEA:19317]
Step 2 of 2: 5-(carboxyamino)imidazole ribonucleotide mutase (EC 5.4.99.18). Genes: purE (DJ019_04605, A0A328BIU6)
  5-carboxyamino-1-(5-phospho-D-ribosyl)imidazole + H(+) = 5-amino-1-(5-phospho-D-ribosyl)imidazole-4-carboxylate [RHEA:13193]

Sub-pathway: 5-amino-1-(5-phospho-D-ribosyl)imidazole-4-carboxamide from 5-amino-1-(5-phospho-D-ribosyl)imidazole-4-carboxylate
Step 1 of 2: phosphoribosylaminoimidazolesuccinocarboxamide synthase (EC 6.3.2.6). Genes: purC (DJ019_16165, A0A328BBF4)
  5-amino-1-(5-phospho-D-ribosyl)imidazole-4-carboxylate + L-aspartate + ATP = (2S)-2-[5-amino-1-(5-phospho-beta-D-ribosyl)imidazole-4-carboxamido]succinate + ADP + phosphate + 2 H(+) [RHEA:22628]
Step 2 of 2: adenylosuccinate lyase (EC 4.3.2.2). Genes: DJ019_18650 (A0A328B6D7)
  N(6)-(1,2-dicarboxyethyl)-AMP = fumarate + AMP [RHEA:16853]
  (2S)-2-[5-amino-1-(5-phospho-beta-D-ribosyl)imidazole-4-carboxamido]succinate = 5-amino-1-(5-phospho-beta-D-ribosyl)imidazole-4-carboxamide + fumarate [RHEA:23920]

Sub-pathway: formate from 10-formyl-5,6,7,8-tetrahydrofolate
Step 1 of 1: formyltetrahydrofolate deformylase (EC 3.5.1.10). Genes: purU (DJ019_19035, A0A328B797)
  (6R)-10-formyltetrahydrofolate + H2O = (6S)-5,6,7,8-tetrahydrofolate + formate + H(+) [RHEA:19833]

Pathway: IMP biosynthesis via de novo pathway (purine metabolism) in Phenylobacterium kunshanense.
